A KEGG organism pathway
Organism: Alcanivorax borkumensis (Prokaryotes > Bacteria > other Gammaproteobacteria > Alcanivorax)
Projected from a reference pathway through KEGG orthologs, so not all of it need apply to this organism.

## Reactions
- L-Tyrosine => L-Tyrosyl-tRNA(Tyr). ATP + L-Tyrosine + tRNA(Tyr) <=> AMP + Diphosphate + L-Tyrosyl-tRNA(Tyr) (R02918, EC 6.1.1.1). Catalysed by tyrosyl-tRNA synthetase: tyrS (ABO_0366).
- L-Alanine => L-Alanyl-tRNA. ATP + L-Alanine + tRNA(Ala) <=> AMP + Diphosphate + L-Alanyl-tRNA (R03038, EC 6.1.1.7). Catalysed by alanyl-tRNA synthetase: alarS (ABO_1798).
- L-Arginine => L-Arginyl-tRNA(Arg). ATP + L-Arginine + tRNA(Arg) <=> AMP + Diphosphate + L-Arginyl-tRNA(Arg) (R03646, EC 6.1.1.19). Catalysed by arginyl-tRNA synthetase: argS (ABO_2242).
- L-Asparaginyl-tRNA(Asn) => L-Aspartyl-tRNA(Asn). L-Asparaginyl-tRNA(Asn) + L-Glutamate + Orthophosphate + ADP <=> L-Aspartyl-tRNA(Asn) + L-Glutamine + ATP + H2O (R04212, EC 6.3.5.6). Catalysed by aspartyl-tRNA(Asn)/glutamyl-tRNA(Gln) amidotransferase subunit A: ABO_0507, gatA (ABO_0528); aspartyl-tRNA(Asn)/glutamyl-tRNA(Gln) amidotransferase subunit B: gatB (ABO_0527); aspartyl-tRNA(Asn)/glutamyl-tRNA(Gln) amidotransferase subunit C: gatC (ABO_0529).
- L-Cysteine => L-Cysteinyl-tRNA(Cys). ATP + L-Cysteine + tRNA(Cys) <=> AMP + Diphosphate + L-Cysteinyl-tRNA(Cys) (R03650, EC 6.1.1.16). Catalysed by cysteinyl-tRNA synthetase: cysS (ABO_2135).
- L-Glutamine => Glutaminyl-tRNA. ATP + L-Glutamine + tRNA(Gln) <=> AMP + Diphosphate + Glutaminyl-tRNA (R03652, EC 6.1.1.18). Catalysed by glutaminyl-tRNA synthetase: glnS (ABO_1207).
- Glutaminyl-tRNA => L-Glutamyl-tRNA(Gln). Glutaminyl-tRNA + L-Glutamate + Orthophosphate + ADP <=> L-Glutamyl-tRNA(Gln) + L-Glutamine + ATP + H2O (R03905, EC 6.3.5.7). Catalysed by aspartyl-tRNA(Asn)/glutamyl-tRNA(Gln) amidotransferase subunit A: ABO_0507, gatA; aspartyl-tRNA(Asn)/glutamyl-tRNA(Gln) amidotransferase subunit B: gatB; aspartyl-tRNA(Asn)/glutamyl-tRNA(Gln) amidotransferase subunit C: gatC.
- Glycine => Glycyl-tRNA(Gly). ATP + Glycine + tRNA(Gly) <=> AMP + Diphosphate + Glycyl-tRNA(Gly) (R03654, EC 6.1.1.14). Catalysed by glycyl-tRNA synthetase alpha chain: glyQ (ABO_0009); glycyl-tRNA synthetase beta chain: glyS (ABO_0008).
- L-Histidine => L-Histidyl-tRNA(His). ATP + L-Histidine + tRNA(His) <=> AMP + Diphosphate + L-Histidyl-tRNA(His) (R03655, EC 6.1.1.21). Catalysed by histidyl-tRNA synthetase: hisS (ABO_1859).
- L-Isoleucine => L-Isoleucyl-tRNA(Ile). ATP + L-Isoleucine + tRNA(Ile) <=> AMP + Diphosphate + L-Isoleucyl-tRNA(Ile) (R03656, EC 6.1.1.5). Catalysed by isoleucyl-tRNA synthetase: ileS (ABO_0459).
- L-Leucine => L-Leucyl-tRNA. ATP + L-Leucine + tRNA(Leu) <=> AMP + Diphosphate + L-Leucyl-tRNA (R03657, EC 6.1.1.4). Catalysed by leucyl-tRNA synthetase: leuS (ABO_1947).
- L-Lysine => L-Lysyl-tRNA. ATP + L-Lysine + tRNA(Lys) <=> AMP + Diphosphate + L-Lysyl-tRNA (R03658, EC 6.1.1.6). Catalysed by lysyl-tRNA synthetase, class II: lysS (ABO_1648).
- L-Methionine => L-Methionyl-tRNA. ATP + L-Methionine + tRNA(Met) <=> AMP + Diphosphate + L-Methionyl-tRNA (R03659, EC 6.1.1.10). Catalysed by methionyl-tRNA synthetase: metG (ABO_1599).
- L-Methionyl-tRNA + 10-Formyltetrahydrofolate <=> Tetrahydrofolate + N-Formylmethionyl-tRNA (R03940, EC 2.1.2.9). Catalysed by methionyl-tRNA formyltransferase: fmt (ABO_0130).
- L-Phenylalanine => L-Phenylalanyl-tRNA(Phe). ATP + L-Phenylalanine + tRNA(Phe) <=> AMP + Diphosphate + L-Phenylalanyl-tRNA(Phe) (R03660, EC 6.1.1.20). Catalysed by phenylalanyl-tRNA synthetase alpha chain: pheS (ABO_1838); phenylalanyl-tRNA synthetase beta chain: pheT (ABO_1837).
- L-Proline => L-Prolyl-tRNA(Pro). ATP + L-Proline + tRNA(Pro) <=> AMP + Diphosphate + L-Prolyl-tRNA(Pro) (R03661, EC 6.1.1.15). Catalysed by prolyl-tRNA synthetase: proS (ABO_0739).
- L-Serine => L-Seryl-tRNA(Ser). ATP + L-Serine + tRNA(Ser) <=> AMP + Diphosphate + L-Seryl-tRNA(Ser) (R03662, EC 6.1.1.11). Catalysed by seryl-tRNA synthetase: serS (ABO_1294).
- L-Threonine => L-Threonyl-tRNA(Thr). ATP + L-Threonine + tRNA(Thr) <=> AMP + Diphosphate + L-Threonyl-tRNA(Thr) (R03663, EC 6.1.1.3). Catalysed by threonyl-tRNA synthetase: thrS (ABO_2133).
- L-Tryptophan => L-Tryptophanyl-tRNA(Trp). ATP + L-Tryptophan + tRNA(Trp) <=> AMP + Diphosphate + L-Tryptophanyl-tRNA(Trp) (R03664, EC 6.1.1.2). Catalysed by tryptophanyl-tRNA synthetase: trpS (ABO_1390).
- L-Valine => L-Valyl-tRNA(Val). ATP + L-Valine + tRNA(Val) <=> AMP + Diphosphate + L-Valyl-tRNA(Val) (R03665, EC 6.1.1.9). Catalysed by valyl-tRNA synthetase: valS (ABO_0492).
- L-Aspartate => L-Aspartyl-tRNA(Asp). tRNA(Asp) + L-Aspartate + ATP <=> L-Aspartyl-tRNA(Asp) + Diphosphate + AMP (R05577, EC 6.1.1.12). Catalysed by aspartyl-tRNA synthetase: aspS (ABO_0749).
- L-Glutamate => L-Glutamyl-tRNA(Glu). tRNA(Glu) + L-Glutamate + ATP <=> L-Glutamyl-tRNA(Glu) + Diphosphate + AMP (R05578, EC 6.1.1.17). Catalysed by glutamyl-tRNA synthetase: gltX (ABO_1509).
- L-Serine => L-Seryl-tRNA(Sec). ATP + L-Serine + tRNA(Sec) <=> AMP + Diphosphate + L-Seryl-tRNA(Sec) (R08218, EC 6.1.1.11). Catalysed by seryl-tRNA synthetase: serS.

## Other genes on the map
- tRNA-Ala (ABO_tRNA_04): tRNA-Ala [K14218]
- tRNA-Ala (ABO_tRNA_32): tRNA-Ala [K14218]
- tRNA-Arg (ABO_tRNA_15): tRNA-Arg [K14219]
- tRNA-Arg (ABO_tRNA_23): tRNA-Arg [K14219]
- tRNA-Arg (ABO_tRNA_36): tRNA-Arg [K14219]
- tRNA-Arg (ABO_tRNA_42): tRNA-Arg [K14219]
- tRNA-Asn (ABO_tRNA_19): tRNA-Asn [K14220]
- tRNA-Asp (ABO_tRNA_21): tRNA-Asp [K14221]
- tRNA-Asp (ABO_tRNA_25): tRNA-Asp [K14221]
- tRNA-Cys (ABO_tRNA_28): tRNA-Cys [K14222]
- tRNA-Gln (ABO_tRNA_11): tRNA-Gln [K14223]
- tRNA-Glu (ABO_tRNA_16): tRNA-Glu [K14224]
- tRNA-Glu (ABO_tRNA_31): tRNA-Glu [K14224]
- tRNA-Gly (ABO_tRNA_07): tRNA-Gly [K14225]
- tRNA-Gly (ABO_tRNA_17): tRNA-Gly [K14225]
- tRNA-Gly (ABO_tRNA_27): tRNA-Gly [K14225]
- tRNA-Gly (ABO_tRNA_34): tRNA-Gly [K14225]
- tRNA-His (ABO_tRNA_24): tRNA-His [K14226]
- tRNA-Ile (ABO_tRNA_03): tRNA-Ile [K14227]
- tRNA-Leu (ABO_tRNA_01): tRNA-Leu [K14228]
- tRNA-Leu (ABO_tRNA_10): tRNA-Leu [K14228]
- tRNA-Leu (ABO_tRNA_12): tRNA-Leu [K14228]
- tRNA-Leu (ABO_tRNA_29): tRNA-Leu [K14228]
- tRNA-Leu (ABO_tRNA_40): tRNA-Leu [K14228]
- tRNA-Lys (ABO_tRNA_13): tRNA-Lys [K14229]
- tRNA-Met (ABO_tRNA_02): tRNA-Met [K14230]
- tRNA-Met (ABO_tRNA_38): tRNA-Met [K14230]
- tRNA-Met (ABO_tRNA_39): tRNA-Met [K14230]
- tRNA-Phe (ABO_tRNA_41): tRNA-Phe [K14231]
- tRNA-Pro (ABO_tRNA_22): tRNA-Pro [K14232]
- tRNA-Pro (ABO_tRNA_30): tRNA-Pro [K14232]
- tRNA-Pro (ABO_tRNA_37): tRNA-Pro [K14232]
- tRNA-Ser (ABO_tRNA_18): tRNA-Ser [K14233]
- tRNA-Ser (ABO_tRNA_26): tRNA-Ser [K14233]
- tRNA-Ser (ABO_tRNA_35): tRNA-Ser [K14233]
- tRNA-Thr (ABO_tRNA_05): tRNA-Thr [K14234]
- tRNA-Thr (ABO_tRNA_08): tRNA-Thr [K14234]
- tRNA-Thr (ABO_tRNA_33): tRNA-Thr [K14234]
- tRNA-Trp (ABO_tRNA_09): tRNA-Trp [K14235]
- tRNA-Tyr (ABO_tRNA_06): tRNA-Tyr [K14236]
- tRNA-Val (ABO_tRNA_14): tRNA-Val [K14237]
- tRNA-Val (ABO_tRNA_20): tRNA-Val [K14237]

Name of this pathway: Aminoacyl-tRNA biosynthesis - Alcanivorax borkumensis
KEGG pathway abo00970
Class: Genetic Information Processing > Translation
